Thiamine metabolism in Rickettsiella grylli
Subsystem of AGORA2 Rickettsiella grylli, a genome-scale metabolic model of Rickettsiella grylli, version 2.01. It holds 6 reactions and 4 genes.

- 4-Methyl-5-(2-hydroxyethyl)-thiazole + ATP => 4-Methyl-5-(2-phosphoethyl)-thiazole + ADP + H+ in the cytosol. hydroxyethylthiazole kinase (EC 2.7.1.50), encoded by RICGR_RS03820. MetaNetX MNXR2946.
- 2-Methyl-4-amino-5-hydroxymethylpyrimidine diphosphate + 4-Methyl-5-(2-phosphoethyl)-thiazole + H+ => Diphosphate + Thiamin monophosphate in the cytosol. thiamine-phosphate diphosphorylase (EC 2.5.1.3), encoded by RICGR_RS03825. MetaNetX MNXR55960.
- ATP + Thiamin monophosphate => ADP + Thiamine diphosphate in the cytosol. thiamine-phosphate kinase (EC 2.7.4.16), encoded by RICGR_RS01775.
- 4-Amino-5-hydroxymethyl-2-methylpyrimidine + ATP => 4-Amino-2-methyl-5-phosphomethylpyrimidine + ADP + H+ in the cytosol. hydroxymethylpyrimidine kinase (ATP) (EC 2.7.1.49), encoded by RICGR_RS03830. MetaNetX MNXR2985.
- 4-Amino-2-methyl-5-phosphomethylpyrimidine + ATP => 2-Methyl-4-amino-5-hydroxymethylpyrimidine diphosphate + ADP in the cytosol. phosphomethylpyrimidine kinase (EC 2.7.4.7), encoded by RICGR_RS03830. MetaNetX MNXR69768.
- ATP + Thiamin => ADP + H+ + Thiamin monophosphate in the cytosol. thiamine kinase (EC 2.7.1.89), no gene assigned.